Organism: Selaginella moellendorffii
Source: MapMan bin assignment (PLAZA 5.0)

Genes assigned to this bin (2):
- SMO351G0372
- SMO259G0036

MapMan bin: Photosynthesis > photophosphorylation > pseudo-cyclic electron flow > flavodiiron protein heterodimer > component FLVb
Identifier: 1.1.7.1.2
Parent bin: Photosynthesis > photophosphorylation > pseudo-cyclic electron flow > flavodiiron protein heterodimer
